One subsystem of EMBL GEMs Curvibacter delicatus NBRC 14919, a genome-scale metabolic model of Curvibacter delicatus NBRC 14919: 9 reactions and 16 genes.
The model file names no subsystems; reactions are grouped by the subsystem or pathway that their identifiers have in BiGG, VMH, KEGG or MetaCyc, so a group may be only a fragment of its pathway.

- Acetate + ATP ⇌ Acetyl phosphate + ADP in the cytosol. Acetate kinase (EC 2.7.2.15), encoded by WP_066704596.1 or WP_066708203.1.
- Acetyl-CoA + Phosphate ⇌ Acetyl phosphate + CoA in the cytosol. Phosphotransacetylase (EC 2.3.1.8), encoded by WP_024539900.1.
- Acetate + ATP + CoA → Acetyl-CoA + AMP + Diphosphate in the cytosol. Acetyl-CoA synthetase (EC 6.2.1.1), encoded by WP_066704540.1 or WP_066710405.1.
- Acetate + Succinyl-CoA ⇌ Acetyl-CoA + Succinate in the cytosol. Succinyl-CoA:acetate CoA transferase (EC 2.8.3.18), encoded by WP_066702937.1.
- Reduced glutathione + D-Lactaldehyde + NAD+ ⇌ H+ + (R)-S-Lactoylglutathione + NADH in the cytosol. D-Lactaldehyde NAD+ oxidoreductase (glutathione-formylating), encoded by WP_066705242.1.
- H+ + Oxaloacetate → CO2 + Pyruvate in the cytosol. Oxaloacetate decarboxylase (EC 4.1.1.3), encoded by WP_066710868.1.
- CoA + H+ + Pyruvate + Flavodoxin (oxidized) - obsolete → Acetyl-CoA + CO2 + Flavodoxin (reduced) - obsolete in the cytosol. Pyruvate flavodoxin oxidoreductase (EC 1.2.7.-, 1.2.7.1), encoded by (WP_066707700.1 and WP_066710334.1) or (WP_066709626.1 and WP_066710334.1).
- Acetaldehyde + H+ + NADH → Ethanol + NAD+ in the cytosol. Alcohol dehydrogenase  reverse rxn  acetaldehyde   ethanol (EC 1.1.1.71), encoded by WP_066704419.1 or WP_066706986.1 or WP_066709417.1.
- Ethanol + NAD+ ⇌ Acetaldehyde + H+ + NADH in the cytosol. Alcohol dehydrogenase (ethanol) (EC 1.1.1.71), encoded by WP_066704419.1 or WP_066705242.1 or WP_066706986.1 or WP_066708928.1 or WP_066709417.1 or WP_066709636.1.

Genes: WP_066704596.1, WP_066708203.1, WP_066704540.1, WP_066710405.1, WP_066704419.1, WP_066706986.1, WP_066709417.1, WP_066705242.1, WP_066708928.1, WP_066709636.1, WP_066710868.1, WP_066707700.1, WP_066710334.1, WP_066709626.1, WP_024539900.1, WP_066702937.1

Subsystem: Pyruvate metabolism